Organism: Arabidopsis halleri
Source: PlantRegMap (part 2 of 2)
Method: promoter motif matches that lie in conserved elements or pass the FunTFBS conservation filter

Targets with a motif in a conserved element, continued:
Araha.19845s0009, Araha.19926s0005, Araha.2004s0006, Araha.20457s0001, Araha.20565s0003, Araha.20624s0002, Araha.20846s0002, Araha.2084s0008, Araha.20861s0005, Araha.21010s0005, Araha.21010s0006, Araha.21010s0013, Araha.21010s0017, Araha.21147s0004, Araha.2114s0003, Araha.2114s0005, Araha.21152s0002, Araha.2117s0011, Araha.2119s0006, Araha.2123s0003, Araha.21241s0004, Araha.21283s0005, Araha.21283s0006, Araha.2133s0001, Araha.2135s0003,
Araha.21360s0002, Araha.21478s0011, Araha.21506s0001, Araha.21552s0004, Araha.21552s0005, Araha.21617s0002, Araha.21679s0006, Araha.21679s0007, Araha.2167s0007, Araha.21743s0001, Araha.2177s0001, Araha.2177s0009, Araha.21828s0008, Araha.21834s0001, Araha.2190s0007, Araha.2192s0002, Araha.21986s0005, Araha.2210s0005, Araha.2210s0010, Araha.2210s0015, Araha.2214s0012, Araha.2214s0013, Araha.2214s0022, Araha.22206s0004, Araha.22349s0002,
Araha.22395s0001, Araha.2250s0002, Araha.2253s0001, Araha.2258s0017, Araha.22597s0001, Araha.22650s0004, Araha.22681s0001, Araha.22764s0004, Araha.2280s0010, Araha.2280s0013, Araha.2287s0002, Araha.2287s0003, Araha.2292s0006, Araha.2296s0012, Araha.2296s0022, Araha.22999s0001, Araha.22999s0002, Araha.22999s0003, Araha.2306s0008, Araha.23081s0002, Araha.23092s0001, Araha.23100s0001, Araha.2310s0010, Araha.2310s0019, Araha.23115s0001,
Araha.23208s0009, Araha.23208s0011, Araha.23250s0001, Araha.23330s0003, Araha.23330s0005, Araha.23334s0002, Araha.23363s0002, Araha.23363s0003, Araha.23363s0005, Araha.23368s0007, Araha.23368s0009, Araha.23368s0012, Araha.23368s0021, Araha.23368s0029, Araha.23368s0030, Araha.23416s0002, Araha.23435s0009, Araha.23435s0010, Araha.2361s0006, Araha.2361s0010, Araha.23622s0002, Araha.23747s0001, Araha.23752s0002, Araha.23780s0001, Araha.23780s0002,
Araha.23803s0005, Araha.23810s0006, Araha.2389s0006, Araha.2389s0021, Araha.24043s0002, Araha.24071s0003, Araha.24127s0008, Araha.24127s0012, Araha.24127s0013, Araha.24158s0003, Araha.2415s0007, Araha.24198s0004, Araha.24247s0001, Araha.24257s0003, Araha.24257s0007, Araha.24337s0007, Araha.24378s0004, Araha.24378s0005, Araha.2449s0001, Araha.2449s0016, Araha.2449s0018, Araha.2459s0006, Araha.24635s0005, Araha.24635s0007, Araha.24635s0013,
Araha.24650s0003, Araha.2466s0007, Araha.24682s0004, Araha.24710s0002, Araha.2471s0001, Araha.2471s0003, Araha.2471s0008, Araha.2471s0011, Araha.2471s0018, Araha.2474s0013, Araha.2474s0025, Araha.2474s0029, Araha.24789s0003, Araha.24789s0004, Araha.2479s0001, Araha.2490s0022, Araha.2490s0024, Araha.2490s0029, Araha.24929s0003, Araha.24929s0004, Araha.2499s0002, Araha.25013s0001, Araha.25042s0001, Araha.2504s0012, Araha.2504s0014,
Araha.2504s0016, Araha.25074s0001, Araha.25074s0002, Araha.25144s0002, Araha.2521s0008, Araha.2521s0009, Araha.25255s0002, Araha.2525s0004, Araha.25299s0013, Araha.25299s0020, Araha.25327s0009, Araha.2541s0006, Araha.2541s0007, Araha.25429s0002, Araha.25457s0001, Araha.2546s0002, Araha.2546s0003, Araha.2549s0005, Araha.2549s0008, Araha.2549s0014, Araha.25545s0003, Araha.25593s0003, Araha.2561s0011, Araha.2561s0012, Araha.25759s0001,
Araha.25759s0003, Araha.25833s0002, Araha.25874s0003, Araha.25896s0006, Araha.2596s0001, Araha.2597s0004, Araha.2604s0001, Araha.26207s0002, Araha.26207s0003, Araha.26225s0002, Araha.26347s0003, Araha.26365s0005, Araha.26365s0006, Araha.26365s0007, Araha.2637s0006, Araha.2648s0002, Araha.26563s0004, Araha.2660s0001, Araha.2660s0004, Araha.2662s0002, Araha.26664s0006, Araha.26667s0004, Araha.26713s0001, Araha.2674s0006, Araha.2676s0001,
Araha.26860s0001, Araha.2687s0005, Araha.2690s0004, Araha.26987s0001, Araha.2699s0010, Araha.27014s0002, Araha.27014s0010, Araha.2716s0005, Araha.2716s0007, Araha.27173s0008, Araha.2719s0003, Araha.2719s0005, Araha.2722s0003, Araha.2722s0004, Araha.2722s0019, Araha.27235s0003, Araha.27235s0004, Araha.2725s0002, Araha.27556s0002, Araha.2756s0001, Araha.2759s0001, Araha.2759s0008, Araha.27603s0004, Araha.27704s0006, Araha.27768s0005,
Araha.27768s0006, Araha.27788s0003, Araha.2779s0002, Araha.2779s0008, Araha.2788s0005, Araha.27996s0006, Araha.28036s0006, Araha.28134s0003, Araha.28134s0004, Araha.2817s0004, Araha.2817s0006, Araha.28394s0002, Araha.28394s0005, Araha.28394s0006, Araha.28487s0003, Araha.2866s0004, Araha.2867s0003, Araha.2880s0001, Araha.28820s0002, Araha.28944s0004, Araha.2901s0003, Araha.2901s0006, Araha.2903s0003, Araha.2908s0008, Araha.2923s0003,
Araha.29284s0005, Araha.29284s0006, Araha.29289s0006, Araha.29289s0007, Araha.29382s0001, Araha.29413s0002, Araha.29413s0011, Araha.29465s0006, Araha.29531s0004, Araha.29531s0006, Araha.29537s0001, Araha.29546s0004, Araha.29546s0006, Araha.2977s0001, Araha.29780s0004, Araha.2985s0002, Araha.2985s0004, Araha.30022s0002, Araha.30094s0002, Araha.30146s0002, Araha.30213s0004, Araha.30214s0004, Araha.3034s0001, Araha.3034s0002, Araha.3034s0006,
Araha.3034s0029, Araha.30365s0005, Araha.3045s0001, Araha.3045s0002, Araha.3055s0009, Araha.3063s0003, Araha.3067s0002, Araha.30680s0002, Araha.30759s0005, Araha.30806s0001, Araha.30867s0004, Araha.30893s0002, Araha.30893s0008, Araha.3093s0001, Araha.3093s0002, Araha.3093s0005, Araha.3093s0018, Araha.3093s0020, Araha.3093s0029, Araha.3097s0005, Araha.31003s0004, Araha.3105s0019, Araha.3105s0026, Araha.3111s0001, Araha.31279s0004,
Araha.31279s0005, Araha.31309s0002, Araha.3134s0006, Araha.3134s0023, Araha.3134s0024, Araha.3147s0010, Araha.31503s0002, Araha.3152s0011, Araha.3179s0008, Araha.3199s0008, Araha.3199s0014, Araha.3199s0025, Araha.32009s0002, Araha.3202s0002, Araha.3202s0005, Araha.3202s0006, Araha.3202s0010, Araha.3202s0013, Araha.3205s0009, Araha.3205s0017, Araha.3205s0020, Araha.3205s0021, Araha.32082s0001, Araha.3224s0013, Araha.32425s0001,
Araha.3248s0001, Araha.32546s0005, Araha.32640s0004, Araha.32655s0001, Araha.32804s0003, Araha.3284s0006, Araha.3284s0007, Araha.3284s0015, Araha.3284s0019, Araha.3284s0021, Araha.3284s0026, Araha.3284s0027, Araha.3287s0001, Araha.3287s0002, Araha.3287s0004, Araha.3287s0009, Araha.3287s0016, Araha.3301s0002, Araha.33049s0002, Araha.3305s0001, Araha.3323s0009, Araha.33249s0002, Araha.3353s0001, Araha.3358s0002, Araha.3362s0013,
Araha.33776s0005, Araha.3396s0001, Araha.3403s0006, Araha.3403s0007, Araha.3403s0017, Araha.3403s0023, Araha.3403s0029, Araha.34065s0002, Araha.3437s0001, Araha.34438s0009, Araha.3451s0008, Araha.3455s0002, Araha.3455s0005, Araha.3455s0009, Araha.3455s0010, Araha.34602s0001, Araha.34789s0007, Araha.34834s0003, Araha.34912s0001, Araha.3495s0003, Araha.3495s0007, Araha.3495s0015, Araha.3495s0018, Araha.35044s0001, Araha.35185s0001,
Araha.35247s0002, Araha.35247s0003, Araha.35247s0007, Araha.35276s0004, Araha.35397s0003, Araha.3539s0001, Araha.3539s0012, Araha.3539s0013, Araha.3539s0020, Araha.3539s0021, Araha.3539s0024, Araha.35400s0002, Araha.35519s0002, Araha.35580s0007, Araha.35580s0012, Araha.35607s0010, Araha.35694s0003, Araha.35795s0001, Araha.3595s0005, Araha.3596s0002, Araha.36297s0004, Araha.36297s0006, Araha.3642s0002, Araha.3644s0001, Araha.3644s0006,
Araha.3644s0007, Araha.3659s0007, Araha.36677s0001, Araha.36709s0002, Araha.3685s0002, Araha.3685s0004, Araha.3685s0006, Araha.3696s0005, Araha.3702s0008, Araha.37115s0002, Araha.3726s0005, Araha.37337s0003, Araha.37351s0001, Araha.37389s0004, Araha.37462s0001, Araha.37613s0006, Araha.37613s0007, Araha.37687s0002, Araha.3772s0010, Araha.3772s0011, Araha.3780s0003, Araha.37876s0002, Araha.37986s0002, Araha.3798s0001, Araha.38174s0001,
Araha.3842s0008, Araha.3845s0004, Araha.3845s0005, Araha.3845s0008, Araha.38479s0007, Araha.3859s0003, Araha.3864s0005, Araha.3864s0009, Araha.38650s0002, Araha.38658s0001, Araha.38658s0003, Araha.38658s0004, Araha.3867s0001, Araha.3867s0002, Araha.3868s0004, Araha.3869s0001, Araha.3878s0002, Araha.39079s0005, Araha.39182s0003, Araha.39200s0005, Araha.39200s0006, Araha.39269s0001, Araha.3950s0004, Araha.39620s0008, Araha.39649s0004,
Araha.3974s0018, Araha.3975s0005, Araha.3975s0017, Araha.39975s0001, Araha.4005s0004, Araha.40156s0001, Araha.4024s0006, Araha.4027s0001, Araha.4027s0007, Araha.4027s0011, Araha.4044s0005, Araha.4051s0001, Araha.40568s0001, Araha.4056s0002, Araha.4056s0009, Araha.4066s0005, Araha.4066s0006, Araha.4092s0003, Araha.4092s0024, Araha.41014s0001, Araha.41851s0003, Araha.4189s0008, Araha.4196s0003, Araha.4197s0006, Araha.4197s0017,
Araha.4200s0004, Araha.4200s0007, Araha.42039s0004, Araha.42090s0001, Araha.42136s0004, Araha.42148s0003, Araha.4229s0007, Araha.4235s0002, Araha.4235s0007, Araha.4235s0011, Araha.4235s0017, Araha.4235s0023, Araha.4238s0005, Araha.4254s0002, Araha.4262s0013, Araha.4280s0006, Araha.4285s0011, Araha.4309s0005, Araha.4309s0012, Araha.4309s0017, Araha.4343s0002, Araha.4353s0005, Araha.4353s0017, Araha.4365s0005, Araha.4378s0010,
Araha.43982s0002, Araha.4408s0008, Araha.4414s0002, Araha.4414s0004, Araha.4414s0017, Araha.4425s0006, Araha.4425s0007, Araha.4425s0012, Araha.4425s0013, Araha.4425s0018, Araha.4425s0019, Araha.4425s0024, Araha.4425s0029, Araha.4433s0016, Araha.4433s0017, Araha.4439s0001, Araha.44846s0004, Araha.4507s0015, Araha.4507s0016, Araha.4512s0001, Araha.4530s0001, Araha.4531s0001, Araha.4531s0014, Araha.4531s0023, Araha.4531s0024,
Araha.4532s0004, Araha.4538s0008, Araha.4538s0009, Araha.4538s0021, Araha.4542s0002, Araha.4571s0002, Araha.4584s0004, Araha.4590s0001, Araha.46031s0002, Araha.4629s0015, Araha.4647s0007, Araha.4647s0008, Araha.4647s0013, Araha.47022s0002, Araha.4706s0005, Araha.4706s0019, Araha.4706s0021, Araha.4706s0022, Araha.4706s0023, Araha.4706s0033, Araha.4706s0041, Araha.4729s0004, Araha.4736s0003, Araha.4736s0007, Araha.4737s0004,
Araha.4737s0006, Araha.4747s0003, Araha.4747s0007, Araha.4757s0002, Araha.4765s0009, Araha.4765s0010, Araha.4788s0001, Araha.4802s0002, Araha.4814s0001, Araha.4820s0001, Araha.4820s0013, Araha.4820s0022, Araha.4820s0025, Araha.4822s0007, Araha.48336s0006, Araha.4851s0003, Araha.4851s0007, Araha.4860s0006, Araha.4860s0013, Araha.48665s0004, Araha.4866s0009, Araha.48675s0005, Araha.4867s0001, Araha.48721s0003, Araha.4881s0004,
Araha.4881s0010, Araha.4885s0003, Araha.49210s0001, Araha.4921s0001, Araha.4940s0010, Araha.4940s0012, Araha.4954s0006, Araha.4956s0004, Araha.4968s0008, Araha.4968s0010, Araha.49879s0015, Araha.49879s0016, Araha.4996s0001, Araha.5000s0001, Araha.5002s0001, Araha.5004s0014, Araha.5006s0002, Araha.5006s0015, Araha.5007s0001, Araha.5007s0002, Araha.5052s0009, Araha.5052s0033, Araha.5052s0039, Araha.50753s0006, Araha.5092s0007,
Araha.5092s0011, Araha.5101s0001, Araha.5102s0004, Araha.5102s0006, Araha.5106s0002, Araha.5144s0005, Araha.51494s0005, Araha.5150s0005, Araha.5150s0011, Araha.5150s0013, Araha.5184s0004, Araha.5196s0001, Araha.52017s0003, Araha.52102s0003, Araha.5259s0002, Araha.52989s0005, Araha.5318s0010, Araha.5323s0002, Araha.53482s0003, Araha.5348s0001, Araha.5354s0010, Araha.5365s0001, Araha.5382s0001, Araha.5389s0001, Araha.5396s0001,
Araha.54009s0001, Araha.5406s0004, Araha.5406s0007, Araha.54171s0001, Araha.54322s0003, Araha.5438s0004, Araha.5438s0009, Araha.5438s0011, Araha.5438s0015, Araha.5485s0003, Araha.5485s0009, Araha.5506s0004, Araha.5506s0005, Araha.5506s0009, Araha.55074s0002, Araha.5513s0003, Araha.5533s0002, Araha.5534s0001, Araha.5534s0002, Araha.5534s0008, Araha.5541s0003, Araha.5556s0003, Araha.55679s0001, Araha.5575s0002, Araha.5579s0003,
Araha.5579s0007, Araha.5588s0001, Araha.5597s0008, Araha.5599s0005, Araha.5599s0006, Araha.5599s0009, Araha.5618s0007, Araha.5618s0011, Araha.5635s0005, Araha.5635s0014, Araha.5635s0016, Araha.5647s0002, Araha.5658s0002, Araha.5667s0002, Araha.5670s0003, Araha.5686s0001, Araha.57029s0004, Araha.5731s0001, Araha.57496s0005, Araha.5765s0005, Araha.5777s0004, Araha.5789s0005, Araha.5800s0002, Araha.5811s0005, Araha.5814s0001,
Araha.5820s0001, Araha.5826s0001, Araha.5843s0007, Araha.5855s0005, Araha.58577s0002, Araha.5865s0001, Araha.58822s0003, Araha.5904s0001, Araha.5929s0004, Araha.5952s0002, Araha.5954s0002, Araha.5970s0010, Araha.6003s0011, Araha.6019s0002, Araha.6022s0002, Araha.6032s0008, Araha.60507s0006, Araha.6051s0001, Araha.6059s0004, Araha.6074s0003, Araha.6074s0004, Araha.6074s0006, Araha.6102s0003, Araha.61158s0005, Araha.6115s0001,
Araha.6115s0003, Araha.6120s0005, Araha.6120s0007, Araha.6174s0005, Araha.6236s0017, Araha.6257s0005, Araha.6257s0011, Araha.6257s0013, Araha.6262s0003, Araha.6262s0011, Araha.6310s0001, Araha.6310s0003, Araha.6310s0004, Araha.6343s0004, Araha.6345s0006, Araha.6353s0003, Araha.6353s0004, Araha.63568s0001, Araha.6366s0011, Araha.6394s0001, Araha.6394s0004, Araha.6396s0013, Araha.6424s0002, Araha.6424s0011, Araha.6424s0015,
Araha.6424s0017, Araha.64658s0001, Araha.64658s0002, Araha.6467s0002, Araha.6467s0003, Araha.6467s0005, Araha.6467s0006, Araha.6467s0007, Araha.6502s0003, Araha.6503s0001, Araha.6515s0001, Araha.65387s0004, Araha.65387s0005, Araha.6542s0009, Araha.6604s0010, Araha.6616s0006, Araha.6635s0004, Araha.66448s0003, Araha.6655s0002, Araha.6662s0004, Araha.6662s0005, Araha.6678s0007, Araha.6678s0008, Araha.6699s0015, Araha.6699s0018,
Araha.6726s0002, Araha.6729s0001, Araha.6740s0006, Araha.6785s0001, Araha.6785s0004, Araha.6817s0003, Araha.6824s0011, Araha.6834s0002, Araha.6834s0004, Araha.6840s0003, Araha.6840s0004, Araha.6840s0005, Araha.68467s0004, Araha.6900s0004, Araha.6900s0006, Araha.6915s0001, Araha.6928s0001, Araha.6988s0002, Araha.6997s0008, Araha.7050s0004, Araha.7050s0006, Araha.7050s0008, Araha.7109s0015, Araha.7111s0007, Araha.7188s0006,
Araha.7188s0007, Araha.7188s0010, Araha.7205s0002, Araha.7206s0009, Araha.7223s0008, Araha.7299s0003, Araha.7363s0003, Araha.7363s0004, Araha.7363s0009, Araha.7369s0011, Araha.7369s0012, Araha.7381s0008, Araha.7399s0005, Araha.7400s0002, Araha.7400s0003, Araha.7400s0004, Araha.7406s0015, Araha.7406s0025, Araha.7423s0005, Araha.7430s0001, Araha.7438s0004, Araha.7438s0006, Araha.7505s0007, Araha.7505s0010, Araha.7513s0006,
Araha.7513s0007, Araha.7513s0008, Araha.7551s0008, Araha.7575s0002, Araha.7575s0004, Araha.7575s0005, Araha.7578s0004, Araha.7600s0001, Araha.7612s0008, Araha.7612s0013, Araha.7612s0014, Araha.7612s0026, Araha.7624s0001, Araha.7629s0001, Araha.7729s0001, Araha.7743s0004, Araha.7743s0012, Araha.7743s0013, Araha.7747s0008, Araha.7767s0005, Araha.7767s0010, Araha.7767s0013, Araha.7767s0014, Araha.7771s0001, Araha.7784s0001,
Araha.7802s0010, Araha.7805s0014, Araha.7834s0002, Araha.7834s0003, Araha.7834s0004, Araha.7837s0003, Araha.7837s0005, Araha.7837s0019, Araha.7837s0023, Araha.7837s0024, Araha.7837s0025, Araha.7888s0002, Araha.7900s0011, Araha.7902s0003, Araha.7902s0005, Araha.7904s0011, Araha.7942s0004, Araha.7962s0002, Araha.7995s0002, Araha.8004s0002, Araha.8092s0019, Araha.8092s0020, Araha.8092s0021, Araha.8106s0002, Araha.8148s0002,
Araha.8148s0009, Araha.8162s0002, Araha.8175s0022, Araha.8193s0003, Araha.8220s0005, Araha.8229s0002, Araha.8237s0003, Araha.8269s0001, Araha.8306s0004, Araha.8309s0001, Araha.8311s0002, Araha.8335s0001, Araha.8378s0008, Araha.8378s0011, Araha.8400s0005, Araha.8400s0006, Araha.8401s0002, Araha.8409s0002, Araha.8409s0010, Araha.8420s0004, Araha.8482s0001, Araha.8488s0001, Araha.8488s0002, Araha.8488s0006, Araha.8488s0007,
Araha.8490s0018, Araha.8534s0004, Araha.8579s0001, Araha.8604s0005, Araha.8614s0005, Araha.8625s0001, Araha.8674s0004, Araha.8674s0023, Araha.8686s0001, Araha.8689s0011, Araha.8689s0023, Araha.8755s0003, Araha.8755s0009, Araha.8755s0010, Araha.8763s0001, Araha.8772s0003, Araha.8772s0004, Araha.8775s0005, Araha.8818s0008, Araha.8819s0012, Araha.8824s0005, Araha.8830s0007, Araha.8855s0005, Araha.8868s0002, Araha.8902s0004,
Araha.8919s0006, Araha.8974s0011, Araha.9041s0001, Araha.9041s0002, Araha.9041s0004, Araha.9061s0009, Araha.9062s0003, Araha.9087s0005, Araha.9089s0007, Araha.9112s0001, Araha.9118s0005, Araha.9118s0006, Araha.9118s0007, Araha.9126s0008, Araha.9156s0001, Araha.9182s0007, Araha.9182s0008, Araha.9185s0001, Araha.9209s0001, Araha.9281s0001, Araha.9375s0006, Araha.9379s0005, Araha.9424s0004, Araha.9429s0001, Araha.9436s0002,
Araha.9442s0002, Araha.9447s0001, Araha.9462s0001, Araha.9462s0002, Araha.9462s0009, Araha.9507s0011, Araha.9513s0003, Araha.9536s0001, Araha.9536s0003, Araha.9536s0008, Araha.9540s0002, Araha.9540s0004, Araha.9554s0001, Araha.9576s0002, Araha.9581s0003, Araha.9614s0013, Araha.9614s0014, Araha.9617s0010, Araha.9637s0002, Araha.9637s0003, Araha.9679s0005, Araha.9740s0002, Araha.9743s0003, Araha.9772s0002, Araha.9773s0004,
Araha.9818s0005, Araha.9852s0002, Araha.9852s0008, Araha.9852s0009, Araha.9877s0009, Araha.9891s0003, Araha.9920s0002, Araha.9925s0009, Araha.9992s0001, Araha.9992s0002

Regulon: Araha.2214s0024 targets
